Caffeine metabolism - Manihot esculenta (cassava)
KEGG pathway mesc00232
Organism: Manihot esculenta (cassava) (Eukaryotes > Plants > Eudicots > Spurge family)
Genes are placed on KEGG's reference pathway by orthology. The organism may not use every step.
Class: Metabolism > Biosynthesis of other secondary metabolites

[Reactions]
* 1-Methylxanthine => 1-Methyluric acid. 1-Methylxanthine + H2O + Oxygen <=> 1-Methyluric acid + Hydrogen peroxide (R07942, EC 1.17.3.2). Catalysed by xanthine dehydrogenase/oxidase: 110617223.
* 1,3,7-Trimethyluric acid => 3,6,8-Trimethylallantoin. 1,3,7-Trimethyluric acid + Oxygen + 2 H2O <=> 3,6,8-Trimethylallantoin + CO2 + Hydrogen peroxide (R07981, EC 1.7.3.3). Catalysed by urate oxidase: 110625006.
* 1,7-Dimethylxanthine => 1,7-Dimethyluric acid. 1,7-Dimethylxanthine + Oxygen + H2O <=> 1,7-Dimethyluric acid + Hydrogen peroxide (R07977, EC 1.17.3.2). Catalysed by xanthine dehydrogenase/oxidase: 110617223.
* Theobromine => 3,7-Dimethyluric acid. Theobromine + H2O + Oxygen <=> 3,7-Dimethyluric acid + Hydrogen peroxide (R07978, EC 1.17.3.2). Catalysed by xanthine dehydrogenase/oxidase: 110617223.
* 7-Methylxanthine => 7-Methyluric acid. 7-Methylxanthine + Oxygen + H2O <=> 7-Methyluric acid + Hydrogen peroxide (R07979, EC 1.17.3.2). Catalysed by xanthine dehydrogenase/oxidase: 110617223.
